EMBL GEMs Pseudonocardia autotrophica NRRL B 16064: Lipids
Organism: Pseudonocardia autotrophica NRRL B 16064
5 reactions and 6 genes.
The model file names no subsystems; reactions are grouped by the subsystem or pathway that their identifiers have in BiGG, VMH, KEGG or MetaCyc, so a group may be only a fragment of its pathway.

1. Acetyl CoA C acyltransferase  decanoyl CoA, EC 2.3.1.16
   Acetyl-CoA + Decanoyl CoA <-> 3-Oxododecanoyl-CoA + CoA  (cytosol)
   Genes: WP_037045850.1

2. Acetyl CoA C acyltransferase  dodecanoyl CoA
   Acetyl-CoA + Dodecanoyl CoA n C120CoA <-> 3-Oxotetradecanoyl-CoA + CoA  (cytosol)
   Genes: WP_037045850.1

3. Acyl CoA dehydrogenase  2 methylbutnoyl CoA, EC 1.3.99.2
   O2 + 2 2-Methylbutanoyl-CoA -> 2 H2O + 2 Trans-2-Methylbut-2-enoyl-CoA  (cytosol)
   Genes: WP_037038931.1 or WP_037041097.1 or WP_037045215.1

4. Acyl CoA dehydrogenase  decanoyl CoA, EC 1.1.1, 1.3.99.3
   NAD+ + Decanoyl CoA <-> Trans-Dec-2-enoyl-CoA + H+ + NADH  (cytosol)
   Genes: WP_037048143.1 or WP_063739775.1

5. Acyl CoA dehydrogenase  dodecanoyl CoA
   NAD+ + Dodecanoyl CoA n C120CoA <-> H+ + NADH + Trans Dodec 2 enoyl CoA  (cytosol)
   Genes: WP_037048143.1 or WP_063739775.1